One subsystem of 1777.3 (emmamglass/ProbioticsAndWomensHealth), a genome-scale metabolic model of Mycobacterium gastri: 6 reactions and 5 genes.
The model file names no subsystems; reactions are grouped by the subsystem or pathway that their identifiers have in BiGG, VMH, KEGG or MetaCyc, so a group may be only a fragment of its pathway.
The model names genes by KEGG entries, such as sge:DWG14_02916. These are probably homologs, not this organism's own genes.

reaction | equation | compartment | EC | gene rule | PMID
(+)-Epi-Isozizaene,Nadph:Oxygen Oxidoreductase (5S-Hydroxylating) | epi-Isozizaene + NADPH + O2 + H+ ⇌ (5S)-Albaflavenol + H2O + NADP | cytosol | 1.14.13.106 | sge:DWG14_02916 or sals:SLNWT_2071 or sfk:KY5_5349 | -
(5S)-Albaflavenol,Nadph:Oxygen 5-Oxidoreductase | NADPH + O2 + H+ + (5S)-Albaflavenol ⇌ Albaflavenone + 2 H2O + NADP | cytosol | 1.14.13.106 | sge:DWG14_02916 or sals:SLNWT_2071 or sfk:KY5_5349 | -
(5R)-Albaflavenol,Nadph:Oxygen 5-Oxidoreductase | NADPH + O2 + H+ + (5R)-Albaflavenol ⇌ 2 H2O + NADP + Albaflavenone | cytosol | 1.14.13.106 | sge:DWG14_02916 or sals:SLNWT_2071 or sfk:KY5_5349 | -
(+)-Epi-Isozizaene,Nadph:Oxygen Oxidoreductase (5R-Hydroxylating) | NADPH + O2 + H+ + epi-Isozizaene ⇌ (5R)-Albaflavenol + H2O + NADP | cytosol | 1.14.13.106 | sge:DWG14_02916 or sals:SLNWT_2071 or sfk:KY5_5349 | -
(2E,6E)-Farnesyl-Diphosphate Diphosphate-Lyase [(E)-Beta-Farnesene-Forming] | Farnesyldiphosphate → beta-Farnesene + PPi + H+ | cytosol | 4.2.3.47 | sge:DWG14_02916 or sals:SLNWT_2071 or sfk:KY5_5349 | -
Pentalenene,Nadph:Oxygen 13-Oxidoreductase | Pentalenene + 2 NADPH + 2 O2 + 2 H+ ⇌ (1R,3aR,5aS,8aR)-1,7,7-trimethyl-1,2,3,3a,5a,6,7,8-octahydrocyclopenta[c]pentalene-4-carbaldehyde + 3 H2O + 2 NADP | cytosol | 1.14.13.133 | sma:SAVERM_2999 or sci:B446_29700 | -

Genes: sge:DWG14_02916, sals:SLNWT_2071, sfk:KY5_5349, sma:SAVERM_2999, sci:B446_29700

Subsystem: Sesquiterpenoid and triterpenoid biosynthesis